Porphyrin metabolism - Corynebacterium sphenisci
KEGG pathway csph00860
Organism: Corynebacterium sphenisci (Prokaryotes > Bacteria > Actinomycetota > Corynebacterium)
Derived from the reference map by orthology, which does not show that the pathway is active here.
Class: Metabolism > Metabolism of cofactors and vitamins

Porphyrins are a group of chemical compounds with the backbone ring structure consisting of four linked pyrrole units. Metal complexes of porphyrins, as well as those of corrinoids with the one-carbon shorter ring structure, play important biological roles. They include iron-containing heme, magnesium-containing chlorophyll, nickel-containing coenzyme F430 and cobalt-containing cobamide (such as vitamin B12 coenzyme) as shown in this map.

Cobalamin biosynthesis, cobyrinate a,c-diamide => cobalamin (module M00122, complete in this genome)
1. Cob(II)yrinate a,c diamide => Adenosyl cobyrinate a,c diamide. 2 ATP + 2 Cob(II)yrinate a,c diamide + [Reduced NADPH---hemoprotein reductase] <=> 2 Triphosphate + 2 Adenosyl cobyrinate a,c diamide + [Oxidized NADPH---hemoprotein reductase] (R12184, EC 2.5.1.17). Catalysed by cob(I)alamin adenosyltransferase: CSPHI_09905; cob(I)alamin adenosyltransferase: CSPHI_05415.
2. Adenosyl cobyrinate a,c diamide => Adenosyl cobyrinate hexaamide. Adenosyl cobyrinate a,c diamide + 4 L-Glutamine + 4 ATP + 4 H2O <=> Adenosyl cobyrinate hexaamide + 4 L-Glutamate + 4 Orthophosphate + 4 ADP (R05225, EC 6.3.5.10). Catalysed by adenosylcobyric acid synthase: CSPHI_05385.
3. Adenosyl cobyrinate hexaamide => Adenosyl cobinamide. ATP + Adenosyl cobyrinate hexaamide + (R)-1-Aminopropan-2-ol <=> ADP + Orthophosphate + Adenosyl cobinamide (R07302, EC 6.3.1.10). Catalysed by adenosylcobinamide-phosphate synthase: CSPHI_08265.
4. Adenosyl cobinamide => Adenosyl cobinamide phosphate. Adenosyl cobinamide + ATP <=> Adenosyl cobinamide phosphate + ADP (R05221, EC 2.7.1.156). Catalysed by adenosylcobinamide kinase / adenosylcobinamide-phosphate guanylyltransferase: CSPHI_08045. Alternatively: Adenosyl cobinamide + GTP <=> Adenosyl cobinamide phosphate + GDP (R06558, EC 2.7.1.156). Catalysed by adenosylcobinamide kinase / adenosylcobinamide-phosphate guanylyltransferase: CSPHI_08045.
- Alternative to steps 3-4: Adenosyl cobyrinate hexaamide => Adenosyl cobinamide phosphate. Adenosyl cobyrinate hexaamide + D-1-Aminopropan-2-ol O-phosphate + ATP <=> Adenosyl cobinamide phosphate + ADP + Orthophosphate (R06529, EC 6.3.1.10). Catalysed by adenosylcobinamide-phosphate synthase: CSPHI_08265.
5. Adenosyl cobinamide phosphate => Adenosine-GDP-cobinamide. Adenosyl cobinamide phosphate + GTP <=> Adenosine-GDP-cobinamide + Diphosphate (R05222, EC 2.7.7.62). Catalysed by adenosylcobinamide kinase / adenosylcobinamide-phosphate guanylyltransferase: CSPHI_08045.
6. New starting compound: Dimethylbenzimidazole => N1-(5-Phospho-alpha-D-ribosyl)-5,6-dimethylbenzimidazole. Nicotinate D-ribonucleotide + Dimethylbenzimidazole <=> Nicotinate + N1-(5-Phospho-alpha-D-ribosyl)-5,6-dimethylbenzimidazole + H+ (R04148, EC 2.4.2.21). Catalysed by nicotinate-nucleotide--dimethylbenzimidazole phosphoribosyltransferase: CSPHI_08050.
7. N1-(5-Phospho-alpha-D-ribosyl)-5,6-dimethylbenzimidazole => alpha-Ribazole. N1-(5-Phospho-alpha-D-ribosyl)-5,6-dimethylbenzimidazole + H2O <=> alpha-Ribazole + Orthophosphate (R04594, EC 3.1.3.73). Catalysed by alpha-ribazole phosphatase: CSPHI_08225.
8. Adenosine-GDP-cobinamide + alpha-Ribazole => Cobamide coenzyme. Cobamide coenzyme + GMP <=> Adenosine-GDP-cobinamide + alpha-Ribazole (R05223, EC 2.7.8.26). Catalysed by adenosylcobinamide-GDP ribazoletransferase: CSPHI_08055.

Siroheme biosynthesis, glutamyl-tRNA => siroheme (module M00846, complete in this genome)
1. L-Glutamyl-tRNA(Glu) => (S)-4-Amino-5-oxopentanoate. L-Glutamyl-tRNA(Glu) + NADPH + H+ <=> (S)-4-Amino-5-oxopentanoate + tRNA(Glu) + NADP+ (R04109, EC 1.2.1.70). Catalysed by glutamyl-tRNA reductase: CSPHI_01160.
2. (S)-4-Amino-5-oxopentanoate => 5-Aminolevulinate. 5-Aminolevulinate <=> (S)-4-Amino-5-oxopentanoate (R02272, EC 5.4.3.8). Catalysed by glutamate-1-semialdehyde 2,1-aminomutase: CSPHI_01195.
3. 5-Aminolevulinate => Porphobilinogen. 2 5-Aminolevulinate <=> Porphobilinogen + 2 H2O (R00036, EC 4.2.1.24). Catalysed by porphobilinogen synthase: CSPHI_01175.
4. Porphobilinogen => Hydroxymethylbilane. 4 Porphobilinogen + H2O <=> Hydroxymethylbilane + 4 Ammonia (R00084, EC 2.5.1.61). Catalysed by hydroxymethylbilane synthase: CSPHI_01165.
5. Hydroxymethylbilane => Uroporphyrinogen III. Hydroxymethylbilane <=> Uroporphyrinogen III + H2O (R03165, EC 4.2.1.75). Catalysed by uroporphyrinogen III methyltransferase / synthase: CSPHI_01170.
6. Uroporphyrinogen III => Precorrin 2. 2 S-Adenosyl-L-methionine + Uroporphyrinogen III <=> 2 S-Adenosyl-L-homocysteine + Precorrin 2 (R03194, EC 2.1.1.107). Catalysed by uroporphyrin-III C-methyltransferase / precorrin-2 dehydrogenase / sirohydrochlorin ferrochelatase: CSPHI_05425; uroporphyrinogen III methyltransferase / synthase: CSPHI_01170.
7. Precorrin 2 => Sirohydrochlorin. Precorrin 2 + NAD+ <=> Sirohydrochlorin + NADH + H+ (R03947, EC 1.3.1.76). Catalysed by uroporphyrin-III C-methyltransferase / precorrin-2 dehydrogenase / sirohydrochlorin ferrochelatase: CSPHI_05425.
8. Sirohydrochlorin => Siroheme. Siroheme + 2 H+ <=> Fe2+ + Sirohydrochlorin (R02864, EC 4.99.1.4). Catalysed by uroporphyrin-III C-methyltransferase / precorrin-2 dehydrogenase / sirohydrochlorin ferrochelatase: CSPHI_05425.

Cobalamin biosynthesis, aerobic, uroporphyrinogen III => precorrin 2 => cobyrinate a,c-diamide (module M00925, partly present)
1. Uroporphyrinogen III => Precorrin 2. Reaction R03194 (CSPHI_05425, CSPHI_01170), as in step 6 of module M00846.
2. Precorrin 2 => Precorrin 3A. S-Adenosyl-L-methionine + Precorrin 2 <=> S-Adenosyl-L-homocysteine + Precorrin 3A + H+ (R03948, EC 2.1.1.130). Catalysed by precorrin-2 C20-methyltransferase / precorrin-3B C17-methyltransferase: CSPHI_06790.
3. Precorrin 3A => Precorrin 3B. Reaction R05217. No gene is listed for this step.
4. Precorrin 3B => Precorrin 4. S-Adenosyl-L-methionine + Precorrin 3B <=> S-Adenosyl-L-homocysteine + Precorrin 4 (R05180, EC 2.1.1.131). Catalysed by precorrin-2 C20-methyltransferase / precorrin-3B C17-methyltransferase: CSPHI_06790.
5. Precorrin 4 => Precorrin 5. S-Adenosyl-L-methionine + Precorrin 4 <=> S-Adenosyl-L-homocysteine + Precorrin 5 (R05181, EC 2.1.1.133). Catalysed by precorrin-4/cobalt-precorrin-4 C11-methyltransferase: CSPHI_06760.
6. Precorrin 5 => Precorrin 6X. Precorrin 6X + Acetate + S-Adenosyl-L-homocysteine <=> Precorrin 5 + S-Adenosyl-L-methionine + H2O (R05219, EC 2.1.1.152). Catalysed by precorrin-6A synthase: CSPHI_09680.
7. Precorrin 6X => Precorrin 6Y. Precorrin 6Y + NADP+ <=> Precorrin 6X + NADPH + H+ (R05150, EC 1.3.1.54). Catalysed by precorrin-6A/cobalt-precorrin-6A reductase: CSPHI_06765.
8. Precorrin 6Y => Precorrin 8X. 2 S-Adenosyl-L-methionine + Precorrin 6Y <=> 2 S-Adenosyl-L-homocysteine + Precorrin 8X + CO2 (R05149, EC 2.1.1.132). Catalysed by precorrin-6B C5,15-methyltransferase / cobalt-precorrin-6B C5,C15-methyltransferase: CSPHI_06755.
9. Precorrin 8X <=> Hydrogenobyrinate (R05177, EC 5.4.99.61). Catalysed by precorrin-8X/cobalt-precorrin-8 methylmutase: cobH (CSPHI_06795).
10. Hydrogenobyrinate => Hydrogenobyrinate a,c diamide. Hydrogenobyrinate + 2 L-Glutamine + 2 ATP + 2 H2O <=> Hydrogenobyrinate a,c diamide + 2 Orthophosphate + 2 L-Glutamate + 2 ADP (R05224, EC 6.3.5.9). Catalysed by cobyrinic acid a,c-diamide synthase: CSPHI_05420.
11. Hydrogenobyrinate a,c diamide => Cob(II)yrinate a,c diamide. Hydrogenobyrinate a,c diamide + Cobalt ion + ATP + H2O <=> Cob(II)yrinate a,c diamide + Orthophosphate + ADP + H+ (R05227, EC 6.6.1.2). Catalysed by cobaltochelatase CobN: cobN (CSPHI_06805).

Heme biosynthesis, plants and bacteria, glutamate => heme (module M00121, partly present)
1. L-Glutamate => L-Glutamyl-tRNA(Glu). tRNA(Glu) + L-Glutamate + ATP <=> L-Glutamyl-tRNA(Glu) + Diphosphate + AMP (R05578, EC 6.1.1.17). Catalysed by glutamyl-tRNA synthetase: CSPHI_00535, CSPHI_04700.
2. L-Glutamyl-tRNA(Glu) => (S)-4-Amino-5-oxopentanoate. Reaction R04109 (CSPHI_01160), as in step 1 of module M00846.
3. (S)-4-Amino-5-oxopentanoate => 5-Aminolevulinate. Reaction R02272 (CSPHI_01195), as in step 2 of module M00846.
4. 5-Aminolevulinate => Porphobilinogen. Reaction R00036 (CSPHI_01175), as in step 3 of module M00846.
5. Porphobilinogen => Hydroxymethylbilane. Reaction R00084 (CSPHI_01165), as in step 4 of module M00846.
6. Hydroxymethylbilane => Uroporphyrinogen III. Reaction R03165 (CSPHI_01170), as in step 5 of module M00846.
7. Uroporphyrinogen III => Coproporphyrinogen III. Uroporphyrinogen III <=> Coproporphyrinogen III + 4 CO2 (R03197, EC 4.1.1.37). Catalysed by uroporphyrinogen decarboxylase: CSPHI_05945.
8. Coproporphyrinogen III => Protoporphyrinogen IX. Reaction R03220 or R06895. No gene is listed for this step.
9. Protoporphyrinogen IX => Protoporphyrin. Protoporphyrinogen IX + 3 Oxygen <=> Protoporphyrin + 3 Hydrogen peroxide (R03222, EC 1.3.3.4). Catalysed by protoporphyrinogen/coproporphyrinogen III oxidase: CSPHI_05950.
10. Protoporphyrin => Heme. Reaction R00310. No gene is listed for this step.

Heme biosynthesis, bacteria, glutamyl-tRNA => coproporphyrin III => heme (module M00926, partly present)
1. L-Glutamyl-tRNA(Glu) => (S)-4-Amino-5-oxopentanoate. Reaction R04109 (CSPHI_01160), as in step 1 of module M00846.
2. (S)-4-Amino-5-oxopentanoate => 5-Aminolevulinate. Reaction R02272 (CSPHI_01195), as in step 2 of module M00846.
3. 5-Aminolevulinate => Porphobilinogen. Reaction R00036 (CSPHI_01175), as in step 3 of module M00846.
4. Porphobilinogen => Hydroxymethylbilane. Reaction R00084 (CSPHI_01165), as in step 4 of module M00846.
5. Hydroxymethylbilane => Uroporphyrinogen III. Reaction R03165 (CSPHI_01170), as in step 5 of module M00846.
6. Uroporphyrinogen III => Coproporphyrinogen III. Reaction R03197 (CSPHI_05945), as in step 7 of module M00121.
7. Coproporphyrinogen III => Coproporphyrin III. Coproporphyrinogen III + 3 Oxygen <=> Coproporphyrin III + 3 Hydrogen peroxide (R04178, EC 1.3.3.15). Catalysed by protoporphyrinogen/coproporphyrinogen III oxidase: CSPHI_05950.
8. Coproporphyrin III => Fe-coproporphyrin III. Reaction R11329. No gene is listed for this step.
9. Fe-coproporphyrin III => Heme. Fe-coproporphyrin III + 2 Hydrogen peroxide <=> Heme + 2 CO2 + 4 H2O (R11522, EC 1.3.98.5). Catalysed by hydrogen peroxide-dependent heme synthase: CSPHI_05955.

Further reactions
- Cobalt-sirohydrochlorin => Cobalt-factor III. Cobalt-sirohydrochlorin + S-Adenosyl-L-methionine <=> Cobalt-factor III + S-Adenosyl-L-homocysteine (R05808, EC 2.1.1.151). Catalysed by precorrin-2 C20-methyltransferase / precorrin-3B C17-methyltransferase: CSPHI_06790.
- Cobalt-precorrin 4 => Cobalt-precorrin 5A. Cobalt-precorrin 4 + S-Adenosyl-L-methionine <=> Cobalt-precorrin 5A + S-Adenosyl-L-homocysteine (R05810, EC 2.1.1.271). Catalysed by precorrin-4/cobalt-precorrin-4 C11-methyltransferase: CSPHI_06760.
- Cobalt-precorrin 6 => Cobalt-dihydro-precorrin 6. Cobalt-precorrin 6 + NADH + H+ <=> Cobalt-dihydro-precorrin 6 + NAD+ (R05812, EC 1.3.1.106). Catalysed by precorrin-6A/cobalt-precorrin-6A reductase: CSPHI_06765.
- Cobalt-dihydro-precorrin 6 => Cobalt-precorrin 7. Cobalt-dihydro-precorrin 6 + S-Adenosyl-L-methionine <=> Cobalt-precorrin 7 + S-Adenosyl-L-homocysteine + CO2 (R07774, EC 2.1.1.196). Catalysed by precorrin-6B C5,15-methyltransferase / cobalt-precorrin-6B C5,C15-methyltransferase: CSPHI_06755.
- Cobalt-precorrin 7 => Cobalt-precorrin 8. Cobalt-precorrin 7 + S-Adenosyl-L-methionine <=> Cobalt-precorrin 8 + S-Adenosyl-L-homocysteine (R07775, EC 2.1.1.289). Catalysed by precorrin-6B C5,15-methyltransferase / cobalt-precorrin-6B C5,C15-methyltransferase: CSPHI_06755.
- Cobalt-precorrin 8 <=> Cobyrinate (R05814, EC 5.4.99.60). Catalysed by precorrin-8X/cobalt-precorrin-8 methylmutase: cobH.
- Cobyrinate => Cob(II)yrinate a,c diamide. Cobyrinate + 2 L-Glutamine + 2 ATP + 2 H2O <=> Cob(II)yrinate a,c diamide + 2 L-Glutamate + 2 ADP + 2 Orthophosphate (R05815, EC 6.3.5.11). Catalysed by cobyrinic acid a,c-diamide synthase: CSPHI_05420.
- Cob(I)yrinate a,c diamide => Adenosyl cobyrinate a,c diamide. Cob(I)yrinate a,c diamide + ATP <=> Adenosyl cobyrinate a,c diamide + Triphosphate (R05220, EC 2.5.1.17). Catalysed by cob(I)alamin adenosyltransferase: CSPHI_09905; cob(I)alamin adenosyltransferase: CSPHI_05415.
- Uroporphyrinogen I => Coproporphyrinogen I. Uroporphyrinogen I <=> Coproporphyrinogen I + 4 CO2 (R04972, EC 4.1.1.37). Catalysed by uroporphyrinogen decarboxylase: CSPHI_05945.
- Protoporphyrin => Magnesium protoporphyrin. ATP + Protoporphyrin + Magnesium cation + H2O <=> ADP + Orthophosphate + Magnesium protoporphyrin + 2 H+ (R03877, EC 6.6.1.1). Catalysed by magnesium chelatase subunit I: CSPHI_05405.
- Heme => Heme O. Heme + H2O + trans,trans-Farnesyl diphosphate <=> Heme O + Diphosphate (R07411, EC 2.5.1.141). Catalysed by heme o synthase: CSPHI_06420.
- Heme O => Heme A. Heme O + H2O + 2 Acceptor <=> Heme A + 2 Reduced acceptor (R07412, EC 1.17.99.9). Catalysed by heme a synthase: CSPHI_06430.
- Heme => Biliverdin + Fe2+. Heme + 6 Reduced ferredoxin + 3 Oxygen + 6 H+ <=> Biliverdin + Fe2+ + CO + 6 Oxidized ferredoxin + 3 H2O (R11579, EC 1.14.15.20). Catalysed by heme oxygenase (biliverdin-producing, ferredoxin): CSPHI_08740.
- Cob(I)alamin => Cobamide coenzyme. ATP + Cob(I)alamin <=> Triphosphate + Cobamide coenzyme (R01492, EC 2.5.1.17). Catalysed by cob(I)alamin adenosyltransferase: CSPHI_09905; cob(I)alamin adenosyltransferase: CSPHI_05415.
- Cobinamide => Adenosyl cobinamide. ATP + Cobinamide <=> Triphosphate + Adenosyl cobinamide (R07268, EC 2.5.1.17). Catalysed by cob(I)alamin adenosyltransferase: CSPHI_09905; cob(I)alamin adenosyltransferase: CSPHI_05415.

Compounds on the reference map, across all species
L-Glutamate; Heme; Glycine; L-Threonine; Cobamide coenzyme; 5-Aminolevulinate; Bilirubin; Biliverdin; Cytochrome c; Cob(II)alamin; Siroheme; Cob(I)alamin; Porphobilinogen; Aquacob(III)alamin; Hydroxymethylbilane; Uroporphyrinogen III; Protoporphyrinogen IX; Hemoglobin; Chlorophyllide; Protoporphyrin; Precorrin 2; Uroporphyrin III; 4,5-Dioxopentanoate; Cyanocobalamin; Protochlorophyllide; L-Glutamyl-tRNA(Glu); Transferrin[Fe(II)]2; Dimethylbenzimidazole; Transferrin[Fe(III)]2; (R)-1-Aminopropan-2-ol; Coproporphyrinogen III; Aminoimidazole ribotide; Magnesium protoporphyrin; (S)-4-Amino-5-oxopentanoate; D-1-Aminopropan-2-ol O-phosphate; Magnesium protoporphyrin monomethyl ester; N1-(5-Phospho-alpha-D-ribosyl)-5,6-dimethylbenzimidazole; Chlorophyll a; Chlorophyll b; Uroporphyrinogen I; Uroporphyrin I; Coproporphyrinogen I; Coproporphyrin I; Coproporphyrin III; Precorrin 3A; Cobyrinate; Cobinamide; alpha-Ribazole; Coenzyme F430; Sirohydrochlorin; Apoferritin; Apotransferrin; Oxyhemoglobin; Myoglobin; Cytochrome a; Catalase; Peroxidase; (3Z)-Phycocyanobilin; Bilirubin beta-diglucuronide; L-Urobilinogen; I-Urobilinogen; D-Urobilinogen; L-Urobilin; Urobilin; D-Urobilin; Pheophytin a; Bacteriopheophytin; (3Z)-Phycoerythrobilin; (3Z)-Phytochromobilin; Precorrin 6Y; Precorrin 6X; Hydrogenobyrinate; Precorrin 3B; Precorrin 4; Precorrin 8X; Precorrin 5; Hydrogenobyrinate a,c diamide; Cob(II)yrinate a,c diamide; Cob(I)yrinate a,c diamide; Adenosyl cobyrinate a,c diamide; Adenosyl cobyrinate hexaamide; Adenosyl cobinamide; Adenosyl cobinamide phosphate; Adenosine-GDP-cobinamide; Bacteriochlorophyll a; Bacteriochlorophyll b; Cobalt-sirohydrochlorin; Cobalt-precorrin 4; Cobalt-precorrin 6; Cobalt-dihydro-precorrin 6; Cobalt-precorrin 8; 15,16-Dihydrobiliverdin; 13(1)-Hydroxy-magnesium-protoporphyrin IX 13-monomethyl ester; 13(1)-Oxo-magnesium-protoporphyrin IX 13-monomethyl ester; Divinylprotochlorophyllide; Divinyl chlorophyllide a; Divinylchlorophyll a; Zn-Bacteriochlorophyll a; L-Threonine O-3-phosphate; Fe2+; Fe3+; Heme A; Heme O; Cobalt-precorrin 5A; Cobalt-precorrin 5B; Cobalt-precorrin 7; 7(1)-Hydroxychlorophyllide a; Chlorophyllide b; Cobalt-factor III; Pheophorbide a; Red chlorophyll catabolite; Pyropheophorbide a; Primary fluorescent chlorophyll catabolite; 7(1)-Hydroxychlorophyll a; 3-Vinylbacteriochlorophyllide a; 3-Hydroxyethylbacteriochlorophyllide a; 3-Hydroxyethylchlorophyllide a; Bacteriochlorophyllide a; Bacteriochlorophyllide b; 8-Ethyl-12-methyl-3-vinylbacteriochlorophyllide d; Bacteriochlorophyllide d; Bacteriochlorophyllide c; Bacteriochlorophyll d; Bacteriochlorophyll c; Ferritin; 5-Oxo-delta-bilirubin; Geranylgeranyl bacteriochlorophyllide a; Fe-coproporphyrin III; 8,12-Diethyl-3-vinylbacteriochlorophyllide d; 12-Ethyl-8-propyl-3-vinylbacteriochlorophyllide d; 12-Ethyl-8-isobutyl-3-vinylbacteriochlorophyllide d; 8-Ethyl-12-methylbacteriochlorophyllide d; 8,12-Diethylbacteriochlorophyllide d; 12-Ethyl-8-propylbacteriochlorophyllide d; 12-Ethyl-8-isobutylbacteriochlorophyllide d; Geranylgeranyl bacteriochlorophyllide b; Nickel-sirohydrochlorin; Nickel-sirohydrochlorin a,c-diamide; 15,17(3)-Seco-F430-17(3)-acid; Bacteriochlorophyllide e; Biliverdin-IX-delta; Biliverdin-IX-beta; 5-Hydroxybenzimidazole; 12,18-Didecarboxysiroheme; Dihydro-heme d1; Heme d1; 5-Methoxybenzimidazole; 5-Methoxy-6-methylbenzimidazole

Modules complete in this genome
- Cobalamin biosynthesis, cobyrinate a,c-diamide => cobalamin (M00122)
- Siroheme biosynthesis, glutamyl-tRNA => siroheme (M00846)

Related pathways
- Purine metabolism; Alanine, aspartate and glutamate metabolism; Glycine, serine and threonine metabolism; Riboflavin metabolism
